Organism: Piliocolobus tephrosceles. Proteins placed by automatic annotation (unreviewed entries).

Sub-pathway: AMP from adenine
Step 1 of 1: adenine phosphoribosyltransferase (EC 2.4.2.7). Genes: ENSPTEG00000037608.1 (A0A8C9LZG3)
  AMP + diphosphate = 5-phospho-alpha-D-ribose 1-diphosphate + adenine [RHEA:16609]

Sub-pathway: AMP from adenosine
Step 1 of 1: adenosine kinase (EC 2.7.1.20). Genes: ADK (A0A8C9INE9)
  adenosine + ATP = AMP + ADP + H(+) [RHEA:20824]

Pathway: AMP biosynthesis via salvage pathway (purine metabolism) in Piliocolobus tephrosceles.
